Path2Models BMID000000140588: Biosynthesis of type II polyketide products
Organism: Frankia sp. (strain EAN1pec)
5 reactions and 6 genes.
The model assigns no subsystems; reactions are grouped by the KEGG pathway of their KEGG reaction, so a group may be only a fragment of its pathway. Arrows are two-way because the pipeline did not curate directions.

1. 4-keto-anhydrotetracycline:FADH2 oxidoreductase (7-halogenating), EC 1.14.14.-
   2 H2O + FAD + 4-Dedimethylamine-4-oxo-anhydro-7-Cl-tetracycline <=> H(+) + FADH2 + dioxygen + Cl(-) + 4-Dedimethylamino-4-oxo-anhydrotetracycline  (intracellular)
   Genes: Franean1_6189

2. R06696
   H2O + Dihydrokalafungin <=> dioxygen + 5-Deoxodihydrokalafungin  (intracellular)

3. FMNH2:NAD+ oxidoreductase, EC 1.5.1.-, 1.5.1.29, 1.5.1.39, 1.5.1.41, 1.5.1.42
   2 H(+) + NADH(2-) + flavin mononucleotide <=> FMNH2 + NAD(+)  (intracellular)
   Genes: Franean1_3492 or Franean1_1286 or Franean1_7216 or MetaCyc_GHPI_3017_MONOMER or MetaCyc_GHPI_3733_MONOMER

4. R09308, EC 4.2.1.-
   H2O + (S)-DNPA <=> 2-((1R,3S),-1',9'-dihydroxy-1'-methyl-10'-oxo-3',4',5',10'-tetrahydro-1H-benzo[g]isochromen-3'-yl)acetate  (intracellular)

5. R09307
   (S)-4-(3'-acetyl-5'-hydroxy-4'-oxo-1',4'-dihydronapthalen-2'-yl)-3-hydroxybutanoate <=> 2-((1R,3S),-1',9'-dihydroxy-1'-methyl-10'-oxo-3',4',5',10'-tetrahydro-1H-benzo[g]isochromen-3'-yl)acetate  (intracellular)

Genes: Franean1_6189, Franean1_3492, Franean1_1286, Franean1_7216, MetaCyc_GHPI_3017_MONOMER, MetaCyc_GHPI_3733_MONOMER